EMBL GEMs Streptomyces qinglanensis CGMCC 4 6825: Purine and Pyrimidine Biosynthesis
Organism: Streptomyces qinglanensis CGMCC 4 6825
21 reactions and 25 genes.
The model file names no subsystems; reactions are grouped by the subsystem or pathway that their identifiers have in BiGG, VMH, KEGG or MetaCyc, so a group may be only a fragment of its pathway.

- L-Aspartate + GTP + IMP => N6-(1,2-Dicarboxyethyl)-AMP + GDP + 2 H+ + Phosphate in the cytosol. Adenylosuccinate synthase (EC 6.3.4.4), encoded by WP_074998935.1.
- N6-(1,2-Dicarboxyethyl)-AMP <=> AMP + Fumarate in the cytosol. Adenylsuccinate lyase (EC 4.3.2.2), encoded by WP_074999713.1.
- (S)-2-[5-Amino-1-(5-phospho-D-ribosyl)imidazole-4-carboxamido]succinate <=> 5-Amino-1-(5-Phospho-D-ribosyl)imidazole-4-carboxamide + Fumarate in the cytosol. Adenylosuccinate lyase (EC 4.3.2.2), encoded by WP_074999713.1.
- 10-Formyltetrahydrofolate + 5-Amino-1-(5-Phospho-D-ribosyl)imidazole-4-carboxamide <=> 5-Formamido-1-(5-phospho-D-ribosyl)imidazole-4-carboxamide + 5,6,7,8-Tetrahydrofolate in the cytosol. Phosphoribosylaminoimidazolecarboxamide formyltransferase (EC 2.1.2.3), encoded by WP_075002128.1.
- H2O + IMP <=> 5-Formamido-1-(5-phospho-D-ribosyl)imidazole-4-carboxamide in the cytosol. IMP cyclohydrolase (EC 3.5.4.10), encoded by WP_075002128.1.
- 10-Formyltetrahydrofolate + N1-(5-Phospho-D-ribosyl)glycinamide <=> N2-Formyl-N1-(5-phospho-D-ribosyl)glycinamide + H+ + 5,6,7,8-Tetrahydrofolate in the cytosol. Phosphoribosylglycinamide formyltransferase (EC 2.1.2.2), encoded by WP_075002129.1.
- ATP + N2-Formyl-N1-(5-phospho-D-ribosyl)glycinamide + L-Glutamine + H2O => ADP + 2-(Formamido)-N1-(5-phospho-D-ribosyl)acetamidine + L-Glutamate + H+ + Phosphate in the cytosol. Phosphoribosylformylglycinamidine synthase (EC 6.3.5.3), encoded by WP_074998912.1 and WP_074998913.1.
- ATP + 2-(Formamido)-N1-(5-phospho-D-ribosyl)acetamidine => ADP + 5-amino-1-(5-phospho-D-ribosyl)imidazole + 2 H+ + Phosphate in the cytosol. Phosphoribosylaminoimidazole synthase (EC 6.3.3.1), encoded by WP_074998909.1.
- L-Aspartate + Carbamoyl phosphate => N-Carbamoyl-L-aspartate + H+ + Phosphate in the cytosol. Aspartate carbamoyltransferase (EC 2.1.3.2), encoded by WP_075002916.1.
- (S)-Dihydroorotate + H2O <=> N-Carbamoyl-L-aspartate + H+ in the cytosol. Dihydroorotase (EC 3.5.2.3), encoded by WP_075001796.1 or WP_075002917.1.
- ATP + L-Glutamine + H2O + UTP => ADP + CTP + L-Glutamate + 2 H+ + Phosphate in the cytosol. CTP synthase (glutamine) (EC 6.3.4.2), encoded by WP_075000608.1.
- (S)-Dihydroorotate + Ubiquinone-8 => Orotate + Ubiquinol-8 in the cytosol. Dihydoorotic acid dehydrogenase (quinone8), encoded by WP_075002920.1.
- Orotidine 5'-phosphate + Diphosphate <=> Orotate + 5-Phospho-alpha-D-ribose 1-diphosphate in the cytosol. Orotate phosphoribosyltransferase (EC 2.4.2.10), encoded by WP_074998942.1.
- L-Glutamine + H2O + 5-Phospho-alpha-D-ribose 1-diphosphate => L-Glutamate + Diphosphate + 5-Phospho-beta-D-ribosylamine in the cytosol. Glutamine phosphoribosyldiphosphate amidotransferase (EC 2.4.2.14), encoded by WP_074998268.1 or WP_074998910.1.
- ATP + Glycine + 5-Phospho-beta-D-ribosylamine <=> ADP + N1-(5-Phospho-D-ribosyl)glycinamide + H+ + Phosphate in the cytosol. Phosphoribosylglycinamide synthase (EC 6.3.4.13), encoded by WP_074998923.1.
- (S)-Dihydroorotate + Menaquinone 8 => Menaquinol 8 + Orotate in the cytosol. Dihydroorotic acid (menaquinone-8), encoded by WP_075002920.1.
- H2O + IMP + Nicotinamide adenine dinucleotide => H+ + Nicotinamide adenine dinucleotide - reduced + Xanthosine 5'-phosphate in the cytosol. IMP dehydrogenase (EC 1.1.1.205), encoded by WP_027759829.1 or WP_075002166.1 or WP_079171848.1 or (WP_075002166.1 and WP_075002167.1 and WP_075002937.1).
- ATP + Ammonium + Xanthosine 5'-phosphate => AMP + GMP + 2 H+ + Diphosphate in the cytosol. GMP synthase (EC 6.3.5.2), encoded by WP_075000666.1.
- ATP + L-Glutamine + H2O + Xanthosine 5'-phosphate => AMP + L-Glutamate + GMP + 2 H+ + Diphosphate in the cytosol. GMP synthase (EC 6.3.5.2), encoded by WP_075000666.1 or WP_075002157.1.
- H+ + Orotidine 5'-phosphate => CO2 + UMP in the cytosol. Orotidine-5'-phosphate decarboxylase (EC 4.1.1.23), encoded by WP_075002921.1.
- 5-amino-1-(5-phospho-D-ribosyl)imidazole-4-carboxylate + L-Aspartate + ATP => (S)-2-[5-Amino-1-(5-phospho-D-ribosyl)imidazole-4-carboxamido]succinate + ADP + H+ + Phosphate in the cytosol. Phosphoribosylaminoimidazolesuccinocarboxamide synthase (EC 6.3.2.6), encoded by WP_074998921.1.